# A6J7T6
Organism: Rattus norvegicus (translated from human by orthology)
Evidence: text mining, prediction, high-throughput screens or automatic expansion of pathway diagrams; not curated as such by hand
Identifier: A6J7T6

Text-mined or predicted regulation:
1. Transcription factors without a cited paper, each regulates transcription of A6J7T6: A0A8I5ZMQ8, Ets1, Foxa1, Foxp1, Gata3, Hnf4a [PAZAR, DoRothEA confidence D]